# Ubiquinone and other terpenoid-quinone biosynthesis - Candidatus Accumulibacter cognatus
KEGG pathway acog00130
Organism: Candidatus Accumulibacter cognatus (Prokaryotes > Bacteria > Betaproteobacteria > Accumulibacter)
The steps and any description are KEGG's general ones. This genome's genes are matched to them by orthology.
Only part of this genome's gene assignments is listed here.
Class: Metabolism > Metabolism of cofactors and vitamins

[Ubiquinone biosynthesis, prokaryotes, chorismate (+ polyprenyl-PP) => ubiquinol (module M00117, complete in this genome)]
Step 1: Chorismate <=> 4-Hydroxybenzoate. Reaction R01302.
Step 2: 4-Hydroxybenzoate + all-trans-Polyprenyl diphosphate => 4-Hydroxy-3-polyprenylbenzoate. all-trans-Polyprenyl diphosphate + 4-Hydroxybenzoate <=> 4-Hydroxy-3-polyprenylbenzoate + Diphosphate (R05000, EC 2.5.1.39). Catalysed by 4-hydroxybenzoate polyprenyltransferase: ubiA (HWD57_12615).
Step 3: 4-Hydroxy-3-polyprenylbenzoate => 2-Polyprenylphenol. 2-Polyprenylphenol + CO2 <=> 4-Hydroxy-3-polyprenylbenzoate (R04985, EC 4.1.1.98). Catalysed by 4-hydroxy-3-polyprenylbenzoate decarboxylase: ubiD (HWD57_12605).
Step 4: 2-Polyprenylphenol => 2-Polyprenyl-6-hydroxyphenol. Reaction R08768.
Step 5: 2-Polyprenyl-6-hydroxyphenol => 2-Polyprenyl-6-methoxyphenol. 2-Polyprenyl-6-hydroxyphenol + S-Adenosyl-L-methionine <=> 2-Polyprenyl-6-methoxyphenol + S-Adenosyl-L-homocysteine (R08769, EC 2.1.1.222). Catalysed by 2-polyprenyl-6-hydroxyphenyl methylase / 3-demethylubiquinone-9 3-methyltransferase: ubiG (HWD57_09415).
Step 6: 2-Polyprenyl-6-methoxyphenol => 2-Methoxy-6-all-trans-polyprenyl-1,4-benzoquinol. Reaction R12658.
Step 7: 2-Methoxy-6-all-trans-polyprenyl-1,4-benzoquinol => 5-Methoxy-2-methyl-3-(all-trans-polyprenyl)benzene-1,4-diol. S-Adenosyl-L-methionine + 2-Methoxy-6-all-trans-polyprenyl-1,4-benzoquinol <=> S-Adenosyl-L-homocysteine + 5-Methoxy-2-methyl-3-(all-trans-polyprenyl)benzene-1,4-diol (R09737, EC 2.1.1.201). Catalysed by demethylmenaquinone methyltransferase / 2-methoxy-6-polyprenyl-1,4-benzoquinol methylase: ubiE (HWD57_06455).
Step 8: 5-Methoxy-2-methyl-3-(all-trans-polyprenyl)benzene-1,4-diol => 3-Demethylubiquinol. Reaction R12067.
Step 9: 3-Demethylubiquinol => Ubiquinol. S-Adenosyl-L-methionine + 3-Demethylubiquinol <=> S-Adenosyl-L-homocysteine + Ubiquinol (R12657, EC 2.1.1.64). Catalysed by 2-polyprenyl-6-hydroxyphenyl methylase / 3-demethylubiquinone-9 3-methyltransferase: ubiG.

[Further reactions]
- Demethylmenaquinol => Menaquinol. Demethylmenaquinol + S-Adenosyl-L-methionine <=> Menaquinol + S-Adenosyl-L-homocysteine (R09736, EC 2.1.1.163). Catalysed by demethylmenaquinone methyltransferase / 2-methoxy-6-polyprenyl-1,4-benzoquinol methylase: ubiE.
- Phylloquinone => Phylloquinol. Phylloquinone + NADH + H+ <=> Phylloquinol + NAD+ (R03816, EC 1.6.5.2). Catalysed by NAD(P)H dehydrogenase (quinone): wrbA (HWD57_23220).
- Menaquinone => Menaquinol. Menaquinone + H+ + NADH <=> Menaquinol + NAD+ (R02964, EC 1.6.5.2). Catalysed by NAD(P)H dehydrogenase (quinone): wrbA.
- 2-Polyprenyl-6-methoxy-1,4-benzoquinone + S-Adenosyl-L-methionine <=> 2-Polyprenyl-3-methyl-6-methoxy-1,4-benzoquinone + S-Adenosyl-L-homocysteine (R08774). Catalysed by demethylmenaquinone methyltransferase / 2-methoxy-6-polyprenyl-1,4-benzoquinol methylase: ubiE.

[Modules complete in this genome]
- Ubiquinone biosynthesis, prokaryotes, chorismate (+ polyprenyl-PP) => ubiquinol (M00117)
